Organism: Oryza sativa Japonica Group
Source: MapMan bin assignment (MapMan store resource 541)

Genes assigned to this bin (5):
- LOC4324314 (B3 domain-containing protein VP1-like)
- LOC4325939 (B3 domain-containing protein LFL1-like)
- LOC4337398 (B3 domain-containing protein Os04g0676600-like)
- LOC4344415 (B3 domain-containing protein IDEF1-like)
- LOC_Os04g58010

MapMan bin: RNA biosynthesis > transcriptional regulation > B3  transcription factor superfamily > transcription factor (LAV-ABI3)
Identifier: 15.5.5.5
Parent bin: RNA biosynthesis > transcriptional regulation > B3  transcription factor superfamily
